Lipid metabolism > phytosterol biosynthesis > plant sterol pathway > obtusifoliol 14-alpha demethylase
Secale cereale, MapMan bin assignment (PLAZA 5.0)

Identifier: 5.5.1.2
Parent bin: Lipid metabolism > phytosterol biosynthesis > plant sterol pathway

Genes assigned to this bin (27):
GWHGASIY018518 GWHGASIY012702 GWHGASIY025829 GWHGASIY041941 GWHGASIY004733 GWHGASIY004940 GWHGASIY023402 GWHGASIY025831 GWHGASIY020874 GWHGASIY006247 GWHGASIY017845 GWHGASIY019361 GWHGASIY023401 GWHGASIY029678 GWHGASIY000338 GWHGASIY012701 GWHGASIY025828 GWHGASIY006245 GWHGASIY041566 GWHGASIY025869 GWHGASIY004939 GWHGASIY003418 GWHGASIY016515 GWHGASIY030403 GWHGASIY017844
GWHGASIY043522 GWHGASIY012704
